Organism: Homo sapiens
Evidence: text mining, prediction, high-throughput screens or automatic expansion of pathway diagrams; not curated as such by hand

Text-mined or predicted regulation:
- Transcription factors without a cited paper, each regulates transcription of [this gene product]: E2F1, EGR1, TFAP2C [PAZAR, DoRothEA confidence D]; GATA2 [HOCOMOCO, PAZAR, DoRothEA confidence C]

Target: CCIN
Identifier: Q13939
Protein name: Calicin